Francisella adeliensis FDC440
=============================

Carbohydrate-active enzymes of this genome, by CAZy family (locus or protein name [GenBank protein]).
Taxonomy ID: 2007306
Lineage: cellular organisms; Bacteria; Pseudomonadati; Pseudomonadota; Gammaproteobacteria; Thiotrichales; Francisellaceae; Francisella
Glycoside Hydrolases (GH) in 20 proteins; GlycosylTransferases (GT) in 24 proteins; Carbohydrate Esterases (CE) in 2 proteins; Auxiliary Activitys (AA) in 1 proteins; Carbohydrate-Binding Modules (CBM) in 9 proteins

GH3 (2): CDH04_04920 [AXA33796.1]; CDH04_07220 [AXA34204.1]
GH18 (1): CDH04_06110 [AXA34740.1]
GH18+CBM5+CBM5+CBM5 (1): CDH04_02605 [AXA34696.1]
GH18+CBM73 (1): CDH04_09675 [AXA34649.1]
GH23 (1): CDH04_07215 [AXA34203.1]
GH31 (1): CDH04_02130 [AXA33286.1]
GH32 (1): CDH04_06035 [AXA34002.1]
GH37 (1): CDH04_00840 [AXA33049.1]
GH42 (1): CDH04_02345 [AXA33322.1]
GH73 (1): CDH04_04855 [AXA33783.1]
GH77 (1): CDH04_05030 (MalQ) [AXA33817.1]
GH102 (1): CDH04_04085 [AXA33639.1]
GHnc (2): CDH04_05650 [AXA33931.1]; CDH04_06250 [AXA34743.1]
GT2 (11): CDH04_02785 [AXA34698.1]; CDH04_02210 [AXA34691.1]; CDH04_04410 [AXA33700.1]; CDH04_04430 [AXA33703.1]; CDH04_03125 [AXA33467.1]; CDH04_02780 [AXA33404.1]; CDH04_02765 [AXA33401.1]; CDH04_03305 [AXA33499.1]; CDH04_02800 [AXA33407.1]; CDH04_04440 [AXA33704.1]; CDH04_01760 [AXA33223.1]
GT4 (4): CDH04_02795 [AXA33406.1]; CDH04_03435 [AXA34709.1]; CDH04_04425 [AXA33702.1]; CDH04_02790 [AXA33405.1]
GT5 (1): CDH04_05020 [AXA33815.1]
GT8 (1): CDH04_02000 (fragment) [AXA33264.1]
GT19 (1): CDH04_08390 (LpxB) [AXA34412.1]
GT28 (1): CDH04_06830 (MurG) [AXA34140.1]
GT30 (1): CDH04_08355 [AXA34406.1]
GT32 (1): CDH04_03420 [AXA33520.1]
GT35 (1): CDH04_05025 [AXA33816.1]
GT119 (1): CDH04_07480 (FtsW) [AXA34254.1]
GTnc (1): CDH04_02730 (PseG) [AXA33394.1]
CE9 (1): CDH04_04620 (NagA) [AXA33738.1]
CE11 (1): CDH04_00940 (fragment) [AXA33067.1]
AA10+CBM5 (1): CDH04_06815 [AXA34138.1]
CBM48+GH13 (2): CDH04_05005 [AXA34727.1]; CDH04_05000 (PulA) [AXA33812.1]
CBM73+CBM5+GH18 (1): CDH04_00850 [AXA33051.1]
CBM73+GH18 (1): CDH04_07775 [AXA34309.1]
CBM73+GH19 (1): CDH04_07020 [AXA34167.1]